# Phytohormone action > auxin > biosynthesis > indole-3-pyruvic acid (IPyA) pathway > tryptophan aminotransferase

Organism: Hordeum vulgare
Source: MapMan bin assignment (PLAZA 5.0)

Genes assigned to this bin (4):
Horvu_MOREX_1H01G165000, Horvu_MOREX_1H01G463200, Horvu_MOREX_3H01G102500, Horvu_MOREX_1H01G165300

Identifier: 11.2.1.1.1
Parent bin: Phytohormone action > auxin > biosynthesis > indole-3-pyruvic acid (IPyA) pathway
